# Phvul.009G075000 targets

Organism: Phaseolus vulgaris
Source: PlantRegMap
Method: promoter scan with the factor's binding motif, no further support

Genes with the motif in their promoter (1241):
Phvul.002G261800 Phvul.003G067300 Phvul.011G115700 Phvul.004G081600 Phvul.003G120000 Phvul.008G003100 Phvul.009G095600 Phvul.001G198200 Phvul.003G095200 Phvul.003G181100 Phvul.002G055500 Phvul.003G217500 Phvul.001G136800 Phvul.007G223100 Phvul.003G091100 Phvul.006G124500 Phvul.011G001200 Phvul.003G199200 Phvul.007G233300 Phvul.006G091900 Phvul.008G154700 Phvul.003G012800 Phvul.006G070000 Phvul.003G122900 Phvul.011G038000
Phvul.007G001800 Phvul.001G117300 Phvul.003G246300 Phvul.003G065800 Phvul.003G007800 Phvul.002G087700 Phvul.008G267000 Phvul.006G008100 Phvul.006G178300 Phvul.003G258700 Phvul.006G124300 Phvul.006G158400 Phvul.001G048100 Phvul.001G091800 Phvul.011G110100 Phvul.004G040800 Phvul.011G190700 Phvul.007G168400 Phvul.010G001000 Phvul.007G175400 Phvul.002G262100 Phvul.009G090000 Phvul.005G105300 Phvul.001G095900 Phvul.010G054500
Phvul.010G057600 Phvul.002G148600 Phvul.008G134300 Phvul.005G036600 Phvul.005G169800 Phvul.009G172300 Phvul.006G065900 Phvul.001G183300 Phvul.006G154000 Phvul.005G059700 Phvul.007G054400 Phvul.007G184700 Phvul.010G141000 Phvul.011G035400 Phvul.003G081900 Phvul.003G050100 Phvul.002G059800 Phvul.010G015800 Phvul.004G148200 Phvul.001G204400 Phvul.008G096700 Phvul.009G065600 Phvul.008G000700 Phvul.003G223800 Phvul.010G094800
Phvul.007G102100 Phvul.003G080400 Phvul.010G157200 Phvul.006G128500 Phvul.005G145100 Phvul.008G263500 Phvul.003G051600 Phvul.007G138400 Phvul.011G140700 Phvul.002G130800 Phvul.002G043100 Phvul.003G086200 Phvul.008G014600 Phvul.011G134800 Phvul.003G077400 Phvul.001G262300 Phvul.004G113100 Phvul.009G068700 Phvul.011G121400 Phvul.007G266000 Phvul.010G024600 Phvul.001G003900 Phvul.004G151900 Phvul.006G216600 Phvul.008G101600
Phvul.003G060300 Phvul.008G262600 Phvul.001G042800 Phvul.006G103800 Phvul.L010400 Phvul.011G024900 Phvul.011G070200 Phvul.007G088100 Phvul.006G106600 Phvul.003G169800 Phvul.002G099000 Phvul.003G133700 Phvul.006G000800 Phvul.010G081200 Phvul.011G001700 Phvul.001G087000 Phvul.001G027900 Phvul.002G065700 Phvul.008G019900 Phvul.008G026400 Phvul.004G144200 Phvul.002G123300 Phvul.003G174500 Phvul.008G177000 Phvul.007G127500
Phvul.004G106500 Phvul.001G118800 Phvul.011G121000 Phvul.001G076700 Phvul.011G151700 Phvul.009G067600 Phvul.L010700 Phvul.011G216600 Phvul.005G095900 Phvul.010G019900 Phvul.003G080800 Phvul.008G003400 Phvul.001G175500 Phvul.008G102100 Phvul.006G157900 Phvul.010G047400 Phvul.008G171500 Phvul.001G090500 Phvul.002G000600 Phvul.003G284000 Phvul.002G130000 Phvul.007G226500 Phvul.002G322600 Phvul.009G151000 Phvul.002G243300
Phvul.009G062100 Phvul.002G169800 Phvul.003G081500 Phvul.009G240700 Phvul.003G023200 Phvul.001G052200 Phvul.003G211500 Phvul.009G126500 Phvul.008G173800 Phvul.001G062600 Phvul.005G080200 Phvul.004G058100 Phvul.002G281200 Phvul.010G117100 Phvul.008G032300 Phvul.001G049100 Phvul.003G160900 Phvul.010G135400 Phvul.011G052100 Phvul.010G164200 Phvul.007G114400 Phvul.008G104100 Phvul.011G184100 Phvul.005G058400 Phvul.008G099300
Phvul.003G042000 Phvul.003G226100 Phvul.009G179600 Phvul.005G027000 Phvul.008G176300 Phvul.009G180400 Phvul.002G214300 Phvul.008G148500 Phvul.008G068700 Phvul.005G170600 Phvul.010G009500 Phvul.011G114000 Phvul.003G198300 Phvul.003G071300 Phvul.008G279900 Phvul.005G071100 Phvul.002G136900 Phvul.011G206600 Phvul.009G112800 Phvul.006G118600 Phvul.006G216500 Phvul.008G041900 Phvul.008G103400 Phvul.004G085800 Phvul.002G184300
Phvul.003G129000 Phvul.004G051900 Phvul.002G161500 Phvul.010G070500 Phvul.006G220900 Phvul.011G121900 Phvul.009G068800 Phvul.009G244100 Phvul.004G135800 Phvul.009G217800 Phvul.007G200600 Phvul.009G036900 Phvul.004G095900 Phvul.004G081700 Phvul.001G005000 Phvul.009G173100 Phvul.009G211000 Phvul.003G233200 Phvul.006G217500 Phvul.003G187300 Phvul.003G248500 Phvul.006G003600 Phvul.003G251200 Phvul.005G185600 Phvul.006G158800
Phvul.011G019600 Phvul.008G000900 Phvul.009G064600 Phvul.006G094000 Phvul.001G171800 Phvul.001G249100 Phvul.005G110100 Phvul.007G206200 Phvul.001G202000 Phvul.010G005800 Phvul.009G208400 Phvul.008G167000 Phvul.005G133200 Phvul.003G210800 Phvul.004G025800 Phvul.008G089500 Phvul.002G235900 Phvul.004G091100 Phvul.011G061100 Phvul.010G136400 Phvul.007G077200 Phvul.003G262300 Phvul.001G259100 Phvul.002G064400 Phvul.003G004300
Phvul.006G110900 Phvul.008G256900 Phvul.011G106500 Phvul.007G262500 Phvul.004G040100 Phvul.005G166700 Phvul.007G050100 Phvul.005G145800 Phvul.007G207600 Phvul.009G115100 Phvul.001G023100 Phvul.011G130200 Phvul.006G150200 Phvul.004G133000 Phvul.003G175000 Phvul.010G061800 Phvul.011G043000 Phvul.006G074200 Phvul.007G042100 Phvul.001G170800 Phvul.003G165900 Phvul.002G197300 Phvul.003G115800 Phvul.002G066600 Phvul.001G022300
Phvul.007G106800 Phvul.005G041300 Phvul.003G150700 Phvul.003G060600 Phvul.004G076300 Phvul.002G129500 Phvul.010G045100 Phvul.011G046300 Phvul.003G186600 Phvul.010G155700 Phvul.003G088600 Phvul.004G167300 Phvul.003G157400 Phvul.005G063900 Phvul.003G222800 Phvul.003G088700 Phvul.005G045200 Phvul.004G012500 Phvul.003G014800 Phvul.005G106700 Phvul.007G201100 Phvul.005G159100 Phvul.007G187100 Phvul.007G174200 Phvul.005G078800
Phvul.008G074600 Phvul.010G032500 Phvul.003G198400 Phvul.003G129400 Phvul.011G129200 Phvul.009G034700 Phvul.005G098900 Phvul.009G250400 Phvul.002G101700 Phvul.001G126100 Phvul.001G135300 Phvul.002G124000 Phvul.002G086900 Phvul.008G147900 Phvul.009G189500 Phvul.010G007600 Phvul.010G010400 Phvul.011G015500 Phvul.008G218200 Phvul.009G178100 Phvul.005G174300 Phvul.001G187500 Phvul.002G201500 Phvul.004G060500 Phvul.003G011300
Phvul.007G027400 Phvul.009G113400 Phvul.011G120800 Phvul.002G102300 Phvul.008G020300 Phvul.002G035000 Phvul.010G067800 Phvul.005G173400 Phvul.004G104100 Phvul.006G094200 Phvul.005G154400 Phvul.007G259600 Phvul.008G049500 Phvul.008G111100 Phvul.006G156200 Phvul.006G133100 Phvul.001G014500 Phvul.002G021800 Phvul.006G102600 Phvul.005G082700 Phvul.004G077500 Phvul.006G052500 Phvul.007G108300 Phvul.008G120900 Phvul.006G095400
Phvul.003G252800 Phvul.007G238300 Phvul.008G194500 Phvul.006G101100 Phvul.005G107800 Phvul.009G125900 Phvul.002G023000 Phvul.003G156400 Phvul.002G246200 Phvul.008G092400 Phvul.004G000600 Phvul.002G047500 Phvul.004G105600 Phvul.002G034000 Phvul.008G165000 Phvul.011G090600 Phvul.009G225200 Phvul.008G199400 Phvul.011G179600 Phvul.002G164600 Phvul.008G001400 Phvul.006G210000 Phvul.009G091000 Phvul.002G211700 Phvul.003G223200
Phvul.007G000200 Phvul.011G151500 Phvul.008G218000 Phvul.009G185600 Phvul.001G069300 Phvul.001G087900 Phvul.005G023600 Phvul.007G135900 Phvul.003G146400 Phvul.003G240400 Phvul.002G138300 Phvul.005G169700 Phvul.008G194300 Phvul.011G094000 Phvul.002G175500 Phvul.009G122700 Phvul.009G177600 Phvul.010G019300 Phvul.011G015000 Phvul.006G207300 Phvul.011G138400 Phvul.005G079800 Phvul.009G092700 Phvul.007G245200 Phvul.005G076200
Phvul.004G096400 Phvul.007G129600 Phvul.011G044100 Phvul.L007400 Phvul.007G268400 Phvul.008G049400 Phvul.010G018600 Phvul.011G176500 Phvul.001G159400 Phvul.007G110700 Phvul.008G038200 Phvul.005G034000 Phvul.011G169200 Phvul.011G083900 Phvul.006G197900 Phvul.008G161600 Phvul.001G188000 Phvul.011G177800 Phvul.010G149100 Phvul.008G128200 Phvul.002G295200 Phvul.002G220200 Phvul.003G076700 Phvul.004G066400 Phvul.010G010000
Phvul.004G068600 Phvul.003G184000 Phvul.002G101500 Phvul.003G027300 Phvul.005G184500 Phvul.008G140800 Phvul.009G055700 Phvul.007G196800 Phvul.006G127700 Phvul.010G160200 Phvul.006G073900 Phvul.011G042700 Phvul.001G034300 Phvul.003G260200 Phvul.003G270400 Phvul.007G168600 Phvul.004G176000 Phvul.002G150600 Phvul.006G016000 Phvul.003G167700 Phvul.007G279700 Phvul.004G130000 Phvul.006G114000 Phvul.004G138100 Phvul.003G048300
Phvul.011G143000 Phvul.001G217400 Phvul.001G136600 Phvul.007G115900 Phvul.001G221300 Phvul.001G154200 Phvul.003G132800 Phvul.008G148700 Phvul.007G047000 Phvul.001G136700 Phvul.010G108500 Phvul.011G048800 Phvul.011G165000 Phvul.007G214300 Phvul.009G047600 Phvul.011G129600 Phvul.004G163300 Phvul.007G075400 Phvul.007G129200 Phvul.011G156400 Phvul.001G098200 Phvul.001G256700 Phvul.007G107500 Phvul.009G047300 Phvul.002G314100
Phvul.001G192000 Phvul.007G279300 Phvul.003G245700 Phvul.009G018300 Phvul.007G004600 Phvul.008G037400 Phvul.001G183600 Phvul.007G008500 Phvul.010G125500 Phvul.004G149400 Phvul.009G144400 Phvul.010G062900 Phvul.005G180600 Phvul.001G194100 Phvul.005G113000 Phvul.002G208600 Phvul.001G167400 Phvul.003G080300 Phvul.009G030200 Phvul.002G332900 Phvul.005G156000 Phvul.009G232300 Phvul.007G147100 Phvul.009G046000 Phvul.006G125100
Phvul.001G147100 Phvul.005G178000 Phvul.006G066100 Phvul.006G035400 Phvul.002G141200 Phvul.001G202300 Phvul.003G045100 Phvul.003G224000 Phvul.006G116700 Phvul.002G143000 Phvul.004G087800 Phvul.011G170000 Phvul.008G175300 Phvul.006G217800 Phvul.003G060500 Phvul.001G166900 Phvul.001G171900 Phvul.009G254100 Phvul.001G222900 Phvul.009G202300 Phvul.002G272000 Phvul.002G096500 Phvul.010G063100 Phvul.007G280200 Phvul.003G083900
Phvul.004G145300 Phvul.008G176100 Phvul.002G172500 Phvul.007G275000 Phvul.002G187300 Phvul.002G284600 Phvul.004G074900 Phvul.011G131500 Phvul.003G200500 Phvul.001G033300 Phvul.002G299100 Phvul.005G032300 Phvul.003G124600 Phvul.003G286000 Phvul.007G201400 Phvul.003G058500 Phvul.007G202300 Phvul.005G050700 Phvul.003G284300 Phvul.002G282500 Phvul.009G260600 Phvul.005G104500 Phvul.005G042900 Phvul.009G017300 Phvul.010G075500
Phvul.002G133800 Phvul.003G126600 Phvul.011G018000 Phvul.007G083900 Phvul.003G160300 Phvul.009G031500 Phvul.001G039800 Phvul.002G011500 Phvul.006G139900 Phvul.008G023700 Phvul.001G259400 Phvul.009G197300 Phvul.006G169400 Phvul.006G214400 Phvul.006G090900 Phvul.003G259700 Phvul.010G111100 Phvul.006G015700 Phvul.005G012400 Phvul.009G257400 Phvul.001G194900 Phvul.002G250600 Phvul.003G080500 Phvul.011G190500 Phvul.009G241900
Phvul.010G047700 Phvul.006G049300 Phvul.002G208000 Phvul.L001000 Phvul.006G032400 Phvul.002G066500 Phvul.010G067700 Phvul.006G028700 Phvul.003G010700 Phvul.003G130500 Phvul.002G024300 Phvul.005G144700 Phvul.004G060200 Phvul.008G005500 Phvul.003G165400 Phvul.008G284500 Phvul.004G092800 Phvul.010G057500 Phvul.005G182100 Phvul.001G031600 Phvul.004G033900 Phvul.002G109400 Phvul.008G050400 Phvul.004G105800 Phvul.007G016700
Phvul.002G214600 Phvul.003G063200 Phvul.004G018300 Phvul.004G158100 Phvul.010G057200 Phvul.002G160600 Phvul.009G216500 Phvul.002G081300 Phvul.011G092100 Phvul.003G120200 Phvul.011G041300 Phvul.002G167800 Phvul.011G140600 Phvul.002G314200 Phvul.008G117700 Phvul.001G075700 Phvul.003G231300 Phvul.002G018200 Phvul.008G062700 Phvul.001G222300 Phvul.009G112200 Phvul.004G102500 Phvul.002G251400 Phvul.007G281100 Phvul.003G210300
Phvul.003G266300 Phvul.007G139700 Phvul.L000800 Phvul.011G002000 Phvul.002G081900 Phvul.001G042000 Phvul.006G023700 Phvul.011G014000 Phvul.005G185900 Phvul.001G197700 Phvul.011G007300 Phvul.011G121500 Phvul.009G209700 Phvul.008G086900 Phvul.007G272800 Phvul.004G054800 Phvul.011G064700 Phvul.006G195900 Phvul.003G019600 Phvul.005G131900 Phvul.005G134100 Phvul.004G068700 Phvul.006G115800 Phvul.002G063200 Phvul.005G102400
Phvul.003G024400 Phvul.005G002100 Phvul.007G199600 Phvul.008G066000 Phvul.002G151100 Phvul.008G287300 Phvul.004G002000 Phvul.005G087000 Phvul.004G089500 Phvul.003G176400 Phvul.007G127900 Phvul.002G039200 Phvul.006G091100 Phvul.005G023800 Phvul.001G187900 Phvul.009G063100 Phvul.001G079600 Phvul.010G013800 Phvul.003G234800 Phvul.011G005300 Phvul.005G114500 Phvul.011G066300 Phvul.011G186700 Phvul.005G102900 Phvul.003G216400
Phvul.003G224700 Phvul.002G197900 Phvul.011G063400 Phvul.001G144900 Phvul.001G053200 Phvul.011G061700 Phvul.010G004900 Phvul.005G168000 Phvul.008G077700 Phvul.002G096400 Phvul.001G121100 Phvul.009G060700 Phvul.011G133500 Phvul.001G169700 Phvul.011G093700 Phvul.002G185700 Phvul.010G045200 Phvul.009G116300 Phvul.011G148200 Phvul.009G125500 Phvul.010G008300 Phvul.007G133700 Phvul.009G221100 Phvul.004G124600 Phvul.010G108000
Phvul.011G005400 Phvul.007G065000 Phvul.002G004400 Phvul.005G039900 Phvul.001G061600 Phvul.010G154200 Phvul.007G208000 Phvul.010G140400 Phvul.005G054700 Phvul.002G112900 Phvul.003G021900 Phvul.010G152500 Phvul.003G063500 Phvul.001G006000 Phvul.010G019000 Phvul.003G212700 Phvul.011G163900 Phvul.009G007600 Phvul.005G144600 Phvul.007G099900 Phvul.008G277900 Phvul.008G221500 Phvul.011G140200 Phvul.005G184900 Phvul.005G069400
Phvul.003G164200 Phvul.007G143600 Phvul.009G122800 Phvul.003G135300 Phvul.009G214700 Phvul.011G049900 Phvul.004G074700 Phvul.008G118300 Phvul.003G277900 Phvul.002G170600 Phvul.003G035100 Phvul.004G130400 Phvul.003G173700 Phvul.008G116700 Phvul.009G063000 Phvul.007G262800 Phvul.004G011700 Phvul.009G197200 Phvul.006G011300 Phvul.001G170700 Phvul.005G064400 Phvul.005G051200 Phvul.001G030900 Phvul.011G044400 Phvul.006G176700
Phvul.003G241700 Phvul.005G003100 Phvul.007G260600 Phvul.008G089400 Phvul.008G233000 Phvul.011G061900 Phvul.005G137700 Phvul.010G047800 Phvul.010G001200 Phvul.007G033300 Phvul.005G157000 Phvul.006G143500 Phvul.010G099900 Phvul.009G083200 Phvul.004G105700 Phvul.007G010900 Phvul.006G087200 Phvul.008G072200 Phvul.004G117000 Phvul.002G048300 Phvul.006G191900 Phvul.002G281100 Phvul.004G110400 Phvul.003G165100 Phvul.009G162500
Phvul.002G117300 Phvul.011G079600 Phvul.006G036600 Phvul.008G280200 Phvul.009G259600 Phvul.003G222600 Phvul.006G011600 Phvul.006G110400 Phvul.010G033500 Phvul.001G126400 Phvul.003G113600 Phvul.002G082800 Phvul.011G081900 Phvul.008G262100 Phvul.009G028400 Phvul.009G111000 Phvul.006G175100 Phvul.010G085400 Phvul.002G030200 Phvul.006G153600 Phvul.006G031200 Phvul.009G184400 Phvul.002G208700 Phvul.011G051500 Phvul.011G178800
Phvul.007G041500 Phvul.010G078000 Phvul.006G139400 Phvul.005G042200 Phvul.011G207300 Phvul.001G079500 Phvul.007G227400 Phvul.007G234100 Phvul.010G158800 Phvul.003G119200 Phvul.002G274100 Phvul.009G261400 Phvul.004G160400 Phvul.006G176000 Phvul.010G071400 Phvul.005G068300 Phvul.008G047600 Phvul.007G216100 Phvul.008G133800 Phvul.001G076400 Phvul.008G147600 Phvul.006G142400 Phvul.004G147000 Phvul.004G034900 Phvul.001G063600
Phvul.010G020300 Phvul.011G001300 Phvul.005G068100 Phvul.010G034000 Phvul.007G124200 Phvul.008G240100 Phvul.002G078000 Phvul.011G091000 Phvul.009G175400 Phvul.010G064700 Phvul.010G089800 Phvul.011G171700 Phvul.007G002300 Phvul.009G233700 Phvul.008G259300 Phvul.007G194500 Phvul.007G138700 Phvul.010G081100 Phvul.002G019900 Phvul.011G202300 Phvul.010G057800 Phvul.006G153500 Phvul.005G178200 Phvul.009G254700 Phvul.008G099600
Phvul.008G128400 Phvul.007G105100 Phvul.011G043500 Phvul.008G219700 Phvul.008G044800 Phvul.006G148500 Phvul.008G232100 Phvul.008G091600 Phvul.002G027700 Phvul.006G194500 Phvul.003G161500 Phvul.006G210200 Phvul.011G001900 Phvul.011G172000 Phvul.011G009700 Phvul.002G152900 Phvul.004G085300 Phvul.005G176900 Phvul.006G052400 Phvul.005G085800 Phvul.009G141200 Phvul.001G082700 Phvul.010G046300 Phvul.001G020500 Phvul.010G153900
Phvul.001G240900 Phvul.001G052400 Phvul.005G049600 Phvul.003G205800 Phvul.007G095700 Phvul.001G037400 Phvul.005G038100 Phvul.005G146200 Phvul.002G100100 Phvul.001G166200 Phvul.008G160700 Phvul.004G114200 Phvul.003G023900 Phvul.005G097200 Phvul.008G132600 Phvul.006G013700 Phvul.003G295800 Phvul.001G190800 Phvul.002G247400 Phvul.008G256300 Phvul.006G162000 Phvul.009G226200 Phvul.003G149300 Phvul.007G124700 Phvul.003G041200
Phvul.010G140900 Phvul.001G068600 Phvul.010G005000 Phvul.004G064600 Phvul.007G215400 Phvul.005G126800 Phvul.006G093300 Phvul.001G208100 Phvul.001G254500 Phvul.006G107100 Phvul.009G006700 Phvul.007G268800 Phvul.002G102700 Phvul.009G053000 Phvul.003G264000 Phvul.011G012400 Phvul.009G212500 Phvul.009G018700 Phvul.003G185900 Phvul.007G027900 Phvul.005G106600 Phvul.009G183500 Phvul.006G079700 Phvul.004G124200 Phvul.001G215300
Phvul.007G116800 Phvul.008G081800 Phvul.011G121700 Phvul.002G209500 Phvul.011G016100 Phvul.004G147800 Phvul.009G068500 Phvul.011G009000 Phvul.005G033000 Phvul.002G196900 Phvul.003G065700 Phvul.002G058200 Phvul.004G050100 Phvul.005G038000 Phvul.010G041000 Phvul.011G055100 Phvul.002G137400 Phvul.002G332300 Phvul.003G292800 Phvul.011G121600 Phvul.001G141000 Phvul.001G232200 Phvul.002G318100 Phvul.005G156400 Phvul.008G030400
Phvul.009G023200 Phvul.008G207200 Phvul.008G164200 Phvul.003G276400 Phvul.009G210600 Phvul.001G219500 Phvul.002G102400 Phvul.004G119100 Phvul.011G205900 Phvul.006G211800 Phvul.011G013400 Phvul.011G206500 Phvul.009G052000 Phvul.007G116100 Phvul.007G001700 Phvul.002G000900 Phvul.007G074600 Phvul.003G180800 Phvul.009G151300 Phvul.001G159700 Phvul.002G005300 Phvul.011G144100 Phvul.001G036100 Phvul.007G080400 Phvul.009G180000
Phvul.001G080700 Phvul.006G027000 Phvul.003G229400 Phvul.002G205500 Phvul.009G041000 Phvul.002G150900 Phvul.009G136100 Phvul.011G014300 Phvul.001G268700 Phvul.010G133100 Phvul.001G150000 Phvul.002G289100 Phvul.003G117100 Phvul.010G084700 Phvul.003G000100 Phvul.003G036500 Phvul.006G178500 Phvul.007G268700 Phvul.003G074800 Phvul.006G218600 Phvul.003G287800 Phvul.005G093000 Phvul.003G117800 Phvul.004G138400 Phvul.008G015800
Phvul.005G090400 Phvul.011G158900 Phvul.003G184300 Phvul.002G280400 Phvul.001G245500 Phvul.005G064700 Phvul.003G219500 Phvul.008G116600 Phvul.007G008900 Phvul.010G164400 Phvul.011G154500 Phvul.008G222600 Phvul.011G051200 Phvul.009G042800 Phvul.006G013300 Phvul.001G211900 Phvul.011G166500 Phvul.005G176100 Phvul.009G121300 Phvul.008G000800 Phvul.008G227800 Phvul.001G202700 Phvul.009G072700 Phvul.003G035200 Phvul.001G104100
Phvul.010G070300 Phvul.002G272100 Phvul.006G037700 Phvul.008G013700 Phvul.005G184400 Phvul.003G153200 Phvul.003G141700 Phvul.003G277700 Phvul.009G073500 Phvul.003G074500 Phvul.006G018800 Phvul.004G006400 Phvul.007G123700 Phvul.003G170900 Phvul.003G115600 Phvul.007G229900 Phvul.004G106200 Phvul.009G238500 Phvul.011G075200 Phvul.003G239100 Phvul.001G207900 Phvul.008G123200 Phvul.011G198000 Phvul.011G005500 Phvul.009G171000
Phvul.011G129800 Phvul.001G229500 Phvul.001G108500 Phvul.007G078400 Phvul.005G149600 Phvul.003G229500 Phvul.006G129200 Phvul.002G132300 Phvul.003G277800 Phvul.005G147600 Phvul.004G040300 Phvul.010G117500 Phvul.002G106700 Phvul.003G224800 Phvul.002G246400 Phvul.007G269900 Phvul.007G244200 Phvul.003G191700 Phvul.008G175900 Phvul.005G177100 Phvul.001G199900 Phvul.006G060200 Phvul.008G093700 Phvul.008G249500 Phvul.008G122100
Phvul.003G188700 Phvul.009G194400 Phvul.003G064300 Phvul.009G200000 Phvul.001G162800 Phvul.006G204200 Phvul.008G226200 Phvul.002G278200 Phvul.005G038600 Phvul.007G100200 Phvul.008G238700 Phvul.009G021500 Phvul.006G156100 Phvul.003G037400 Phvul.005G178900 Phvul.002G326600 Phvul.010G044000 Phvul.001G255300 Phvul.010G021600 Phvul.004G119900 Phvul.003G202900 Phvul.007G254900 Phvul.007G028300 Phvul.009G200400 Phvul.003G199900
Phvul.003G195200 Phvul.009G209400 Phvul.002G269700 Phvul.007G137800 Phvul.011G121800 Phvul.003G115900 Phvul.003G213200 Phvul.007G025700 Phvul.009G017500 Phvul.001G067800 Phvul.011G036300 Phvul.003G242800 Phvul.005G011000 Phvul.011G010500 Phvul.002G002000 Phvul.007G033500 Phvul.009G179400 Phvul.007G008700 Phvul.003G155300 Phvul.009G003300 Phvul.002G218600 Phvul.002G261600 Phvul.007G190600 Phvul.002G032700 Phvul.002G077500
Phvul.007G097500 Phvul.001G108900 Phvul.009G215800 Phvul.006G208700 Phvul.003G143700 Phvul.008G253200 Phvul.006G169200 Phvul.009G127000 Phvul.005G133000 Phvul.008G010300 Phvul.003G066600 Phvul.008G251700 Phvul.007G080900 Phvul.001G025400 Phvul.009G081600 Phvul.001G185000 Phvul.001G261100 Phvul.009G007100 Phvul.008G044300 Phvul.007G092100 Phvul.003G289700 Phvul.004G130900 Phvul.005G083300 Phvul.003G258500 Phvul.002G001800
Phvul.003G130400 Phvul.002G214800 Phvul.007G008200 Phvul.008G233200 Phvul.010G106800 Phvul.007G235300 Phvul.005G150100 Phvul.008G185100 Phvul.009G193700 Phvul.010G096600 Phvul.003G182000 Phvul.008G026800 Phvul.002G007800 Phvul.011G127800 Phvul.001G103000 Phvul.004G093700 Phvul.001G048700 Phvul.002G325200 Phvul.002G194700 Phvul.008G174100 Phvul.011G169900 Phvul.003G006000 Phvul.005G131700 Phvul.005G182200 Phvul.002G196400
Phvul.009G038300 Phvul.008G173700 Phvul.007G126300 Phvul.002G268600 Phvul.010G085300 Phvul.001G027200 Phvul.007G121600 Phvul.001G191400 Phvul.007G251500 Phvul.001G063200 Phvul.009G013900 Phvul.009G156700 Phvul.001G086800 Phvul.L008500 Phvul.003G202500 Phvul.002G172700 Phvul.005G156600 Phvul.005G106400 Phvul.002G015200 Phvul.007G057900 Phvul.005G161100 Phvul.003G140500 Phvul.003G154900 Phvul.003G046700 Phvul.010G065400
Phvul.009G120300 Phvul.006G067000 Phvul.001G170200 Phvul.006G052600 Phvul.006G052900 Phvul.001G045200 Phvul.009G193500 Phvul.007G219600 Phvul.002G225700 Phvul.011G197100 Phvul.001G099400 Phvul.009G157600 Phvul.009G100700 Phvul.010G094500 Phvul.006G122900 Phvul.010G136500 Phvul.005G099500 Phvul.011G172800 Phvul.006G221200 Phvul.001G146800 Phvul.002G015300 Phvul.011G020300 Phvul.001G121000 Phvul.011G071300 Phvul.002G137600
Phvul.003G172900 Phvul.007G267700 Phvul.008G050800 Phvul.003G066500 Phvul.005G084600 Phvul.003G111500 Phvul.007G250100 Phvul.001G223000 Phvul.003G213800 Phvul.008G163600 Phvul.009G013400 Phvul.007G110600 Phvul.009G088600 Phvul.010G007300 Phvul.002G042000 Phvul.008G070100
